Nucleotide Metabolism in Streptomyces pristinaespiralis HCCB 10218
Subsystem of EMBL GEMs Streptomyces pristinaespiralis HCCB 10218, a genome-scale metabolic model of Streptomyces pristinaespiralis HCCB 10218. It holds 3 reactions and 3 genes.
The model file names no subsystems; reactions are grouped by the subsystem or pathway that their identifiers have in BiGG, VMH, KEGG or MetaCyc, so a group may be only a fragment of its pathway.

- AMP + Inorganic triphosphate ⇌ ADP + Diphosphate in the cytosol. Adenylate kinase (Inorganic triphosphate) (EC 2.7.4.3), encoded by H3L99_RS21175.
- ATP + Ammonium + UTP → ADP + CTP + 2 H+ + Phosphate in the cytosol. CTP synthase  NH3 (EC 6.3.4.2), encoded by H3L99_RS08020.
- H+ + H2O + 5-Methylcytosine ⇌ Ammonium + Thymine in the cytosol. 5-Methylcytosine aminohydrolase (EC 3.5.4.1), encoded by tadA.

Genes: H3L99_RS21175, H3L99_RS08020, tadA